Fatty acid oxidation in Methylobacterium mesophilicum SR1 6 6
Subsystem of AGORA2 Methylobacterium mesophilicum SR1 6 6, a genome-scale metabolic model of Methylobacterium mesophilicum SR1 6 6, version 2.01. It holds 9 reactions and 12 genes.
Reactions are grouped by the subsystem they have in other AGORA2 strains.

reaction | equation | compartment | EC | gene rule | PMID
ACACT2r: acetyl-CoA C-acyltransferase (butanoyl-CoA) (r) | Acetyl-CoA + Butanoyl-CoA <-> 3-Oxohexanoyl-CoA + CoA | cytoplasm | 2.3.1.16 | g.32388.CDS.1676 or g.32388.CDS.5959 or g.32388.CDS.3967 or g.32388.CDS.770 or g.32388.CDS.3967 or g.32388.CDS.770 or g.32388.CDS.2212 or g.32388.CDS.1676 or g.32388.CDS.2065 | -
ACACT3r: acetyl-CoA C-acyltransferase (hexanoyl-CoA) (r) | Acetyl-CoA + Hexanoyl-CoA (n-C6:0CoA) <-> 3-Oxooctanoyl-CoA + CoA | cytoplasm | 2.3.1.16 | g.32388.CDS.5959 or g.32388.CDS.770 or g.32388.CDS.3967 or g.32388.CDS.1676 | -
ACACT4r: acetyl-CoA C-acyltransferase (octanoyl-CoA) (r) | Acetyl-CoA + Octanoyl-CoA (n-C8:0CoA) <-> 3-Oxodecanoyl-CoA + CoA | cytoplasm | 2.3.1.16 | g.32388.CDS.1676 or g.32388.CDS.5959 or g.32388.CDS.3967 or g.32388.CDS.770 | -
ACACT5r: acetyl-CoA C-acyltransferase (decanoyl-CoA) (r) | Acetyl-CoA + Decanoyl-CoA (n-C10:0CoA) <-> 3-Oxododecanoyl-CoA + CoA | cytoplasm | 2.3.1.16 | g.32388.CDS.3967 or g.32388.CDS.770 or g.32388.CDS.5959 or g.32388.CDS.1676 | -
ACACT6r: acetyl-CoA C-acyltransferase (dodecanoyl-CoA) (r) | Acetyl-CoA + Dodecanoyl-CoA (n-C12:0CoA) <-> 3-Oxotetradecanoyl-CoA + CoA | cytoplasm | 2.3.1.16 | g.32388.CDS.1676 or g.32388.CDS.5959 or g.32388.CDS.3967 or g.32388.CDS.770 | -
ACACT7r: acetyl-CoA C-acyltransferase (tetradecanoyl-CoA) (r) | Acetyl-CoA + Tetradecanoyl-CoA (n-C14:0CoA) <-> 3-oxopalmitoyl-CoA(4-) + CoA | cytoplasm | 2.3.1.16 | g.32388.CDS.5959 or g.32388.CDS.770 or g.32388.CDS.3967 or g.32388.CDS.1676 | -
ACCOAC: Acetyl Coenzyme A Carboxylase | Acetyl-CoA + ATP + Bicarbonate -> ADP + H+ + Malonyl-CoA + phosphate | cytoplasm | 6.4.1.2 | g.32388.CDS.460 or g.32388.CDS.460 | -
MCOATA: Malonyl Coenzyme A-Acp Transacylase | acyl carrier protein + Malonyl-CoA <-> CoA + Malonyl-[acyl-carrier protein] | cytoplasm | 2.3.1.85 | g.32388.CDS.3045 | -
ACOATA: Acetyl Coenzyme A Acp Transacylase | acyl carrier protein + Acetyl-CoA <-> Acetyl-ACP + CoA | cytoplasm | 2.3.1.38 | (g.32388.CDS.3566 or g.32388.CDS.526) and (g.32388.CDS.395 or g.32388.CDS.3970) | -

Genes: g.32388.CDS.1676, g.32388.CDS.5959, g.32388.CDS.3967, g.32388.CDS.770, g.32388.CDS.2212, g.32388.CDS.2065, g.32388.CDS.460, g.32388.CDS.3566, g.32388.CDS.526, g.32388.CDS.395, g.32388.CDS.3970, g.32388.CDS.3045